Organism: Gallibacterium anatis UMN179, genome GCF_000209675.1 (Gammaproteobacteria); 1 of 1 orthologous groups of one pathway present.

- Eda, 2-keto-3-deoxy-6-phosphogluconate aldolase (COG0800; EC 4.1.2.14): UMN179_RS05640 (WP_013745922.1, 215 aa)
  2-dehydro-3-deoxy-6-phospho-D-gluconate = D-glyceraldehyde 3-phosphate + pyruvate

Pathway or system: Entner-Doudoroff pathway.
